Siroheme biosynthesis in Sphingopyxis panaciterrulae

Class: Porphyrin-containing compound metabolism. Proteins placed by automatic annotation (unreviewed entries).

Sub-pathway: sirohydrochlorin from precorrin-2
Step 1 of 1: precorrin-2 dehydrogenase (EC 1.3.1.76). Genes: FHR21_004070 (A0A7W9EU32)
  precorrin-2 + NAD(+) = sirohydrochlorin + NADH + 2 H(+) [RHEA:15613]

Not placed at a step:
Other members. Genes: FHR21_001341 (A0A7W9B4U0)
